7,8-dihydroneopterin triphosphate biosynthesis in Sphingomonas aerolata

Class: Cofactor biosynthesis. Proteins placed by automatic annotation (unreviewed entries).

Sub-pathway: 7,8-dihydroneopterin triphosphate from GTP
Step 1 of 1: GTP cyclohydrolase I (EC 3.5.4.16). Genes: folE (C8J24_2233, A0A2T4YR52)
  GTP + H2O = 7,8-dihydroneopterin 3'-triphosphate + formate + H(+) [RHEA:17473]
